A KEGG organism pathway
Organism: Burkholderia pyrrocinia (Prokaryotes > Bacteria > Betaproteobacteria > Burkholderia)
The steps and any description are KEGG's general ones. This genome's genes are matched to them by orthology.

## Reactions
- 1D-myo-Inositol 3-phosphate => myo-Inositol. 1D-myo-Inositol 3-phosphate + H2O <=> myo-Inositol + Orthophosphate (R01187, EC 3.1.3.25). Catalysed by myo-inositol-1(or 4)-monophosphatase: ABD05_00350.
- 1-Phosphatidyl-D-myo-inositol => Inositol 1-phosphate. 1-Phosphatidyl-D-myo-inositol + H2O <=> Inositol 1-phosphate + 1,2-Diacyl-sn-glycerol (R03332, EC 3.1.4.3, 4.6.1.13). Catalysed by phospholipase C: ABD05_05815, ABD05_11460, ABD05_22110, ABD05_23450, ABD05_28780; 1-phosphatidylinositol phosphodiesterase: ABD05_25895.
- Inositol 1-phosphate => myo-Inositol. Inositol 1-phosphate + H2O <=> myo-Inositol + Orthophosphate (R01185, EC 3.1.3.25). Catalysed by myo-inositol-1(or 4)-monophosphatase: ABD05_00350.
- myo-Inositol <=> 2,4,6/3,5-Pentahydroxycyclohexanone. myo-Inositol + NAD+ <=> 2,4,6/3,5-Pentahydroxycyclohexanone + NADH + H+ (R01183, EC 1.1.1.18). Catalysed by myo-inositol 2-dehydrogenase / D-chiro-inositol 1-dehydrogenase: ABD05_03460, ABD05_12955.
- 2,4,6/3,5-Pentahydroxycyclohexanone <=> 3D-3,5/4-Trihydroxycyclohexane-1,2-dione. 2,4,6/3,5-Pentahydroxycyclohexanone <=> 3D-3,5/4-Trihydroxycyclohexane-1,2-dione + H2O (R02782, EC 4.2.1.44). Catalysed by inosose dehydratase: ABD05_12920, ABD05_12960.
- 3D-3,5/4-Trihydroxycyclohexane-1,2-dione => 5-Deoxy-D-glucuronate. 3D-3,5/4-Trihydroxycyclohexane-1,2-dione + H2O <=> 5-Deoxy-D-glucuronate (R08603, EC 3.7.1.22). Catalysed by 3D-(3,5/4)-trihydroxycyclohexane-1,2-dione acylhydrolase (decyclizing): ABD05_12925.
- 5-Deoxy-D-glucuronate <=> 2-Deoxy-5-keto-D-gluconic acid (R08503, EC 5.3.1.30). Catalysed by 5-deoxy-glucuronate isomerase: ABD05_12915.
- 2-Deoxy-5-keto-D-gluconic acid => 2-Deoxy-5-keto-D-gluconic acid 6-phosphate. 2-Deoxy-5-keto-D-gluconic acid + ATP <=> 2-Deoxy-5-keto-D-gluconic acid 6-phosphate + ADP (R05661, EC 2.7.1.92). Catalysed by 5-dehydro-2-deoxygluconokinase: ABD05_12930.
- 3-Oxopropanoate => Acetyl-CoA. 3-Oxopropanoate + CoA + NAD+ <=> Acetyl-CoA + CO2 + NADH + H+ (R00705, EC 1.2.1.18, 1.2.1.27). Catalysed by malonate-semialdehyde dehydrogenase (acetylating) / methylmalonate-semialdehyde dehydrogenase: ABD05_12975, ABD05_16430, ABD05_24485, ABD05_28925.
- 3-Oxopropanoate => Acetyl-CoA. 3-Oxopropanoate + CoA + NADP+ <=> Acetyl-CoA + CO2 + NADPH + H+ (R00706, EC 1.2.1.18). Catalysed by malonate-semialdehyde dehydrogenase (acetylating) / methylmalonate-semialdehyde dehydrogenase: ABD05_12975, ABD05_16430, ABD05_24485, ABD05_28925.
- Glycerone phosphate => D-Glyceraldehyde 3-phosphate. D-Glyceraldehyde 3-phosphate <=> Glycerone phosphate (R01015, EC 5.3.1.1). Catalysed by triosephosphate isomerase (TIM): ABD05_01290.
- myo-Inositol 4-phosphate => myo-Inositol. myo-Inositol 4-phosphate + H2O <=> myo-Inositol + Orthophosphate (R01186, EC 3.1.3.25). Catalysed by myo-inositol-1(or 4)-monophosphatase: ABD05_00350.
- 1D-chiro-Inositol <=> 1-Keto-D-chiro-inositol. 1D-chiro-Inositol + NAD+ <=> 1-Keto-D-chiro-inositol + NADH + H+ (R09951, EC 1.1.1.369). Catalysed by myo-inositol 2-dehydrogenase / D-chiro-inositol 1-dehydrogenase: ABD05_03460, ABD05_12955.
- 1-Keto-D-chiro-inositol <=> 2,4,6/3,5-Pentahydroxycyclohexanone (R09952, EC 5.3.99.11). Catalysed by 2-keto-myo-inositol isomerase: ABD05_03455.

Name of this pathway: Inositol phosphate metabolism - Burkholderia pyrrocinia
KEGG pathway bpyr00562
Class: Metabolism > Carbohydrate metabolism
